# Phenylalanine, tyrosine and tryptophan biosynthesis - Telmatocola sphagniphila
KEGG pathway tsph00400
Organism: Telmatocola sphagniphila (Prokaryotes > Bacteria > Planctomycetota > Telmatocola)
Projected from a reference pathway through KEGG orthologs, so not all of it need apply to this organism.
Class: Metabolism > Amino acid metabolism

Shikimate pathway, phosphoenolpyruvate + erythrose-4P => chorismate (module M00022, complete in this genome)
Step 1: Phosphoenolpyruvate + D-Erythrose 4-phosphate => 2-Dehydro-3-deoxy-D-arabino-heptonate 7-phosphate. Phosphoenolpyruvate + D-Erythrose 4-phosphate + H2O <=> 2-Dehydro-3-deoxy-D-arabino-heptonate 7-phosphate + Orthophosphate (R01826, EC 2.5.1.54). Catalysed by 3-deoxy-7-phosphoheptulonate synthase: KIH39_02330; 3-deoxy-7-phosphoheptulonate synthase: aroF (KIH39_11115), aroF (KIH39_19460).
Step 2: 2-Dehydro-3-deoxy-D-arabino-heptonate 7-phosphate => 3-Dehydroquinate. 2-Dehydro-3-deoxy-D-arabino-heptonate 7-phosphate <=> 3-Dehydroquinate + Orthophosphate (R03083, EC 4.2.3.4). Catalysed by 3-dehydroquinate synthase: aroB (KIH39_01255).
Step 3: 3-Dehydroquinate <=> 3-Dehydroshikimate. 3-Dehydroquinate <=> 3-Dehydroshikimate + H2O (R03084, EC 4.2.1.10). Catalysed by 3-dehydroquinate dehydratase / shikimate dehydrogenase: aroE (KIH39_11040), KIH39_11385.
Step 4: 3-Dehydroshikimate <=> Shikimate. Shikimate + NADP+ <=> 3-Dehydroshikimate + NADPH + H+ (R02413, EC 1.1.1.25). Catalysed by 3-dehydroquinate dehydratase / shikimate dehydrogenase: aroE, KIH39_11385.
Step 5: Shikimate => Shikimate 3-phosphate. ATP + Shikimate <=> ADP + Shikimate 3-phosphate (R02412, EC 2.7.1.71). Catalysed by shikimate kinase: KIH39_17705.
Step 6: Shikimate 3-phosphate <=> 5-O-(1-Carboxyvinyl)-3-phosphoshikimate. Phosphoenolpyruvate + Shikimate 3-phosphate <=> Orthophosphate + 5-O-(1-Carboxyvinyl)-3-phosphoshikimate (R03460, EC 2.5.1.19). Catalysed by 3-phosphoshikimate 1-carboxyvinyltransferase: aroA (KIH39_17660).
Step 7: 5-O-(1-Carboxyvinyl)-3-phosphoshikimate => Chorismate. 5-O-(1-Carboxyvinyl)-3-phosphoshikimate <=> Chorismate + Orthophosphate (R01714, EC 4.2.3.5). Catalysed by chorismate synthase: aroC (KIH39_05640).

Tryptophan biosynthesis, chorismate => tryptophan (module M00023, partly present)
Step 1: Chorismate => Anthranilate. Chorismate + Ammonia <=> Anthranilate + Pyruvate + H2O (R00985, EC 4.1.3.27). Catalysed by anthranilate synthase component I: trpE (KIH39_13400). Alternatively: Chorismate + L-Glutamine <=> Anthranilate + Pyruvate + L-Glutamate (R00986, EC 4.1.3.27). Catalysed by anthranilate synthase component I: trpE.
Step 2: Anthranilate <=> N-(5-Phospho-D-ribosyl)anthranilate. N-(5-Phospho-D-ribosyl)anthranilate + Diphosphate <=> Anthranilate + 5-Phospho-alpha-D-ribose 1-diphosphate (R01073, EC 2.4.2.18). Catalysed by anthranilate phosphoribosyltransferase: trpD (KIH39_03505).
Step 3: N-(5-Phospho-D-ribosyl)anthranilate <=> 1-(2-Carboxyphenylamino)-1-deoxy-D-ribulose 5-phosphate (R03509, EC 5.3.1.24). Catalysed by phosphoribosylanthranilate isomerase: KIH39_00580.
Step 4: 1-(2-Carboxyphenylamino)-1-deoxy-D-ribulose 5-phosphate <=> Indoleglycerol phosphate. 1-(2-Carboxyphenylamino)-1-deoxy-D-ribulose 5-phosphate <=> Indoleglycerol phosphate + CO2 + H2O (R03508, EC 4.1.1.48). Catalysed by indole-3-glycerol phosphate synthase: trpC (KIH39_05360).
Step 5: Indoleglycerol phosphate <=> L-Tryptophan. L-Serine + Indoleglycerol phosphate <=> L-Tryptophan + D-Glyceraldehyde 3-phosphate + H2O (R02722, EC 4.2.1.20). Catalysed by tryptophan synthase alpha chain: KIH39_05515; tryptophan synthase beta chain: trpB (KIH39_05520).

Further reactions
  Chorismate <=> Prephenate (R01715, EC 5.4.99.5). Catalysed by chorismate mutase / prephenate dehydratase: pheA (KIH39_11110).
  Prephenate => Phenylpyruvate. Prephenate <=> Phenylpyruvate + H2O + CO2 (R01373, EC 4.2.1.51). Catalysed by chorismate mutase / prephenate dehydratase: pheA.
  Phenylpyruvate <=> L-Phenylalanine. L-Phenylalanine + 2-Oxoglutarate <=> Phenylpyruvate + L-Glutamate (R00694, EC 2.6.1.1, 2.6.1.9). Catalysed by aspartate aminotransferase: KIH39_03260, KIH39_03925, KIH39_04345; histidinol-phosphate aminotransferase: hisC (KIH39_12050).
  3-(4-Hydroxyphenyl)pyruvate <=> L-Tyrosine. L-Tyrosine + 2-Oxoglutarate <=> 3-(4-Hydroxyphenyl)pyruvate + L-Glutamate (R00734, EC 2.6.1.1, 2.6.1.9). Catalysed by aspartate aminotransferase: KIH39_03260, KIH39_03925, KIH39_04345; histidinol-phosphate aminotransferase: hisC.
  L-Arogenate => L-Phenylalanine. L-Arogenate <=> L-Phenylalanine + H2O + CO2 (R00691, EC 4.2.1.51). Catalysed by chorismate mutase / prephenate dehydratase: pheA.
  Indoleglycerol phosphate <=> Indole. Indoleglycerol phosphate <=> Indole + D-Glyceraldehyde 3-phosphate (R02340, EC 4.2.1.20). Catalysed by tryptophan synthase alpha chain: KIH39_05515; tryptophan synthase beta chain: trpB.
  Indole => L-Tryptophan. L-Serine + Indole <=> L-Tryptophan + H2O (R00674, EC 4.2.1.20). Catalysed by tryptophan synthase alpha chain: KIH39_05515; tryptophan synthase beta chain: trpB.

Modules complete in this genome
  Shikimate pathway, phosphoenolpyruvate + erythrose-4P => chorismate (M00022)
